Pathway: Exopolysaccharide biosynthesis - Corynebacterium lujinxingii
KEGG pathway cluj00543
Organism: Corynebacterium lujinxingii (Prokaryotes > Bacteria > Actinomycetota > Corynebacterium)
Derived from the reference map by orthology, which does not show that the pathway is active here.
Class: Metabolism > Glycan biosynthesis and metabolism

[Genes]
- IAU68_04900: undecaprenyl/decaprenyl-phosphate alpha-N-acetylglucosaminyl 1-phosphate transferase [K02851; EC 2.7.8.33, 2.7.8.35]
- cysE (IAU68_09510): serine O-acetyltransferase [K00640; EC 2.3.1.30]
